A KEGG organism pathway
Organism: Methyloversatilis sp. RAC08 (Prokaryotes > Bacteria > Betaproteobacteria > Methyloversatilis)
Genes are placed on KEGG's reference pathway by orthology. The organism may not use every step.

Genes:
BSY238_3160: cyclophilin type peptidyl-prolyl cis-trans isomerase/CLD family protein [K03767; EC 5.2.1.8]

The pathway described above: Viral life cycle - HIV-1 - Methyloversatilis sp. RAC08
KEGG pathway metr03250
Class: Genetic Information Processing > Information processing in viruses
